NADP biosynthesis

Organism: Ostreococcus lucimarinus
Source: OlucimarinusCyc enzyme list, placed on PMN pathways by enzyme name (computationally predicted pathway/genome database)

Identifier: PWY-8148
Pathway class: NAD Metabolism
Linked pathways: NAD+ -> NAD Biosynthesis
Evidence in the reference record: experimental

Steps:
1. NAD+ + ATP => H+ + NADP+ + ADP (EC 2.7.1, 2.7.1.23; NAD-KIN-RXN)
   enzyme: NAD kinase, encoded by E_GWEUK.3.406.1, E_GWEUK.14.360.1, E_GWEUK.14.189.1, EUGENE.1400010088, E_GWEUK.2.225.1

Genes (5): E_GWEUK.3.406.1, E_GWEUK.14.360.1, E_GWEUK.14.189.1, EUGENE.1400010088, E_GWEUK.2.225.1
